One subsystem of AGORA2 Pantoea agglomerans 4, a genome-scale metabolic model of Pantoea agglomerans 4, version 2.01: 9 reactions and 9 genes.
Reactions are grouped by the subsystem they have in other AGORA2 strains.

1. N-acetyl-L,L-diaminopimelate deacetylase, EC 3.5.1.47
   Water + N6-Acetyl-LL-2,6-diaminoheptanedioate ⇌ LL-2,6-Diaminoheptanedioate + Acetate  (cytoplasm)
   Genes: Pantoea_agglomerans_4__.RAST.CDS.4304 or Pantoea_agglomerans_4__.RAST.CDS.2482

2. diaminopimelate epimerase, EC 5.1.1.7
   LL-2,6-Diaminoheptanedioate ⇌ meso-2,6-Diaminoheptanedioate  (cytoplasm)
   Genes: Pantoea_agglomerans_4__.RAST.CDS.285

3. diaminopimelate decarboxylase, EC 4.1.1.20
   meso-2,6-Diaminoheptanedioate + proton → Carbon dioxide + L-lysine  (cytoplasm)
   Genes: Pantoea_agglomerans_4__.RAST.CDS.3106

4. Lysine 2,3-aminomutase (EC 5.4.3.2)
   L-lysine ⇌ (3S)-3,6-Diaminohexanoate  (cytoplasm)
   Genes: Pantoea_agglomerans_4__.RAST.CDS.487

5. lysine decarboxylase, EC 4.1.1.18
   proton + L-lysine → 1,5-Diaminopentane + Carbon dioxide  (cytoplasm)
   Genes: Pantoea_agglomerans_4__.RAST.CDS.861

6. L-2-Amino-6-oxopimelate conversion to 2,3,4,5-Tetrahydrodipicolinate (spontaneous)
   L-2-Amino-6-oxopimelate → Water + proton + 2,3,4,5-Tetrahydrodipicolinate  (cytoplasm)

7. tetrahydrodipicolinate succinylase, EC 2.3.1.117
   Water + Succinyl-CoA + 2,3,4,5-Tetrahydrodipicolinate → Coenzyme A + N-Succinyl-2-L-amino-6-oxoheptanedioate  (cytoplasm)
   Genes: Pantoea_agglomerans_4__.RAST.CDS.840

8. succinyldiaminopimelate transaminase, EC 2.6.1.17
   2-Oxoglutarate + N-Succinyl-LL-2,6-diaminoheptanedioate ⇌ L-glutamate + N-Succinyl-2-L-amino-6-oxoheptanedioate  (cytoplasm)
   Genes: Pantoea_agglomerans_4__.RAST.CDS.3513

9. succinyl-diaminopimelate desuccinylase, EC 3.5.1.18
   Water + N-Succinyl-LL-2,6-diaminoheptanedioate → LL-2,6-Diaminoheptanedioate + Succinate  (cytoplasm)
   Genes: Pantoea_agglomerans_4__.RAST.CDS.2845

Genes: Pantoea_agglomerans_4__.RAST.CDS.4304, Pantoea_agglomerans_4__.RAST.CDS.2482, Pantoea_agglomerans_4__.RAST.CDS.3106, Pantoea_agglomerans_4__.RAST.CDS.285, Pantoea_agglomerans_4__.RAST.CDS.487, Pantoea_agglomerans_4__.RAST.CDS.861, Pantoea_agglomerans_4__.RAST.CDS.2845, Pantoea_agglomerans_4__.RAST.CDS.3513, Pantoea_agglomerans_4__.RAST.CDS.840

Subsystem: Lysine metabolism